A KEGG organism pathway
Organism: Flavobacterium endoglycinae (Prokaryotes > Bacteria > Bacteroidota > Flavobacterium)
Genes are placed on KEGG's reference pathway by orthology. The organism may not use every step.

Reaction sequence 1
1) beta-D-Glucose 6-phosphate => D-Glucono-1,5-lactone 6-phosphate. beta-D-Glucose 6-phosphate + NADP+ <=> D-Glucono-1,5-lactone 6-phosphate + NADPH + H+ (R02736, EC 1.1.1.363, 1.1.1.49). Catalysed by glucose-6-phosphate 1-dehydrogenase: J0383_00325. Alternatively: beta-D-Glucose 6-phosphate + NAD+ <=> D-Glucono-1,5-lactone 6-phosphate + NADH + H+ (R10907, EC 1.1.1.363). Catalysed by glucose-6-phosphate 1-dehydrogenase: J0383_00325.
2) D-Glucono-1,5-lactone 6-phosphate => 6-Phospho-D-gluconate. D-Glucono-1,5-lactone 6-phosphate + H2O <=> 6-Phospho-D-gluconate (R02035, EC 3.1.1.31). Catalysed by 6-phosphogluconolactonase: pgl (J0383_00330); 6-phosphogluconolactonase: J0383_03100, J0383_17790.
3) 6-Phospho-D-gluconate => D-Ribulose 5-phosphate. 6-Phospho-D-gluconate + NADP+ <=> D-Ribulose 5-phosphate + CO2 + NADPH + H+ (R01528, EC 1.1.1.44). Catalysed by 6-phosphogluconate dehydrogenase: gndA (J0383_00320). Alternatively: 6-Phospho-D-gluconate + NAD+ <=> D-Ribulose 5-phosphate + CO2 + NADH + H+ (R10221, EC 1.1.1.343). Catalysed by 6-phosphogluconate dehydrogenase: gndA.
4) D-Ribulose 5-phosphate <=> D-Xylulose 5-phosphate (R01529, EC 5.1.3.1). Catalysed by ribulose-phosphate 3-epimerase: J0383_08745.
5) From the product of step 3: D-Ribulose 5-phosphate <=> D-Ribose 5-phosphate. D-Ribose 5-phosphate <=> D-Ribulose 5-phosphate (R01056, EC 5.3.1.6). Catalysed by ribose 5-phosphate isomerase B: rpiB (J0383_11130).
6) D-Ribose 5-phosphate + D-Xylulose 5-phosphate <=> Sedoheptulose 7-phosphate + D-Glyceraldehyde 3-phosphate. Sedoheptulose 7-phosphate + D-Glyceraldehyde 3-phosphate <=> D-Ribose 5-phosphate + D-Xylulose 5-phosphate (R01641, EC 2.2.1.1). Catalysed by transketolase: J0383_15725, J0383_15730.
7) Sedoheptulose 7-phosphate + D-Glyceraldehyde 3-phosphate <=> D-Erythrose 4-phosphate + D-Fructose 6-phosphate (R08575, EC 2.2.1.2). Catalysed by transaldolase: fsa (J0383_05515), fsa (J0383_18530).
8) D-Erythrose 4-phosphate + D-Xylulose 5-phosphate <=> D-Fructose 6-phosphate + D-Glyceraldehyde 3-phosphate. D-Fructose 6-phosphate + D-Glyceraldehyde 3-phosphate <=> D-Erythrose 4-phosphate + D-Xylulose 5-phosphate (R01067, EC 2.2.1.1). Catalysed by transketolase: J0383_15725, J0383_15730.
9) D-Fructose 6-phosphate <=> alpha-D-Glucose 6-phosphate. alpha-D-Glucose 6-phosphate <=> D-Fructose 6-phosphate (R13199, EC 5.3.1.9). Catalysed by glucose-6-phosphate isomerase: pgi (J0383_12460).
10) alpha-D-Glucose 6-phosphate <=> beta-D-Glucose 6-phosphate (R02739, EC 5.3.1.9). Catalysed by glucose-6-phosphate isomerase: pgi.

Reaction sequence 2 (genes listed for only part of it)
1) D-Ribulose 5-phosphate + Formaldehyde <=> D-arabino-Hex-3-ulose 6-phosphate. Reaction R05338. No gene is listed for this step.
2) D-arabino-Hex-3-ulose 6-phosphate <=> D-Fructose 6-phosphate. Reaction R05339. No gene is listed for this step.
3) D-Fructose 6-phosphate => D-Fructose 1,6-bisphosphate. ATP + D-Fructose 6-phosphate <=> ADP + D-Fructose 1,6-bisphosphate (R00756, EC 2.7.1.11). Catalysed by 6-phosphofructokinase 1: pfkA (J0383_18405).
4) D-Fructose 1,6-bisphosphate <=> D-Glyceraldehyde 3-phosphate. D-Fructose 1,6-bisphosphate <=> Glycerone phosphate + D-Glyceraldehyde 3-phosphate (R01068, EC 4.1.2.13). Catalysed by fructose-bisphosphate aldolase, class I: J0383_11485; fructose-bisphosphate aldolase, class II: fbaA (J0383_08585).

Further reactions
  2-Dehydro-3-deoxy-6-phospho-D-gluconate <=> D-Glyceraldehyde 3-phosphate + Pyruvate (R05605, EC 4.1.2.14). Catalysed by 2-dehydro-3-deoxyphosphogluconate aldolase / (4S)-4-hydroxy-2-oxoglutarate aldolase: J0383_12800, J0383_20345.
  D-Ribose 5-phosphate <=> 5-Phospho-alpha-D-ribose 1-diphosphate. ATP + D-Ribose 5-phosphate <=> AMP + 5-Phospho-alpha-D-ribose 1-diphosphate (R01049, EC 2.7.6.1). Catalysed by ribose-phosphate pyrophosphokinase: J0383_10530, J0383_12365.
  2-Dehydro-3-deoxy-D-gluconate => 2-Dehydro-3-deoxy-6-phospho-D-gluconate. ATP + 2-Dehydro-3-deoxy-D-gluconate <=> ADP + 2-Dehydro-3-deoxy-6-phospho-D-gluconate (R01541, EC 2.7.1.45). Catalysed by 2-dehydro-3-deoxygluconokinase: J0383_12805, J0383_20340.
  D-Glyceraldehyde 3-phosphate => 3-Phospho-D-glycerate. D-Glyceraldehyde 3-phosphate + NADP+ + H2O <=> 3-Phospho-D-glycerate + NADPH + H+ (R01058, EC 1.2.1.9). Catalysed by glyceraldehyde-3-phosphate dehydrogenase (NADP+): J0383_16900.
  D-Fructose 1,6-bisphosphate => D-Fructose 6-phosphate. D-Fructose 1,6-bisphosphate + H2O <=> D-Fructose 6-phosphate + Orthophosphate (R00762, EC 3.1.3.11). Catalysed by fructose-1,6-bisphosphatase I: fbp (J0383_13350).
  alpha-D-Glucose 6-phosphate <=> beta-D-Fructose 6-phosphate (R02740, EC 5.3.1.9). Catalysed by glucose-6-phosphate isomerase: pgi.
  D-Glucono-1,5-lactone => D-Gluconic acid. D-Glucono-1,5-lactone + H2O <=> D-Gluconic acid (R01519, EC 3.1.1.17). Catalysed by gluconolactonase: J0383_20140.
  alpha-D-Ribose 1-phosphate <=> D-Ribose 5-phosphate (R01057, EC 5.4.2.2). Catalysed by phosphoglucomutase: J0383_15415.
  2-Deoxy-D-ribose 5-phosphate <=> D-Glyceraldehyde 3-phosphate. 2-Deoxy-D-ribose 5-phosphate <=> D-Glyceraldehyde 3-phosphate + Acetaldehyde (R01066, EC 4.1.2.4). Catalysed by deoxyribose-phosphate aldolase: deoC (J0383_07310).

The pathway described above: Pentose phosphate pathway - Flavobacterium endoglycinae
KEGG pathway fen00030
Class: Metabolism > Carbohydrate metabolism

The pentose phosphate pathway is a process of glucose turnover that produces NADPH as reducing equivalents and pentoses as essential parts of nucleotides. There are two different phases in the pathway. One is irreversible oxidative phase in which glucose-6P is converted to ribulose-5P by oxidative decarboxylation, and NADPH is generated. The other is reversible non-oxidative phase in which phosphorylated sugars are interconverted to generate xylulose-5P, ribulose-5P, and ribose-5P. Phosphoribosyl pyrophosphate (PRPP) formed from ribose-5P is an activated compound used in the biosynthesis of histidine and purine/pyrimidine nucleotides. This pathway map also shows the Entner-Doudoroff pathway where 6-P-gluconate is dehydrated and then cleaved into pyruvate and glyceraldehyde-3P.

Modules complete in this genome
  Pentose phosphate pathway (Pentose phosphate cycle) (M00004)
  PRPP biosynthesis, ribose-5P => PRPP (M00005)
  Pentose phosphate pathway, oxidative phase, glucose-6P => ribulose-5P (M00006)
  Pentose phosphate pathway, non-oxidative phase, fructose-6P => ribose-5P (M00007)
  Galacturonate degradation, bacteria, galacturonate => pyruvate + glyceraldehyde-3P (M00631)
